L-rhamnose metabolism in Mesorhizobium atlanticum

Class: Carbohydrate metabolism. Proteins placed by automatic annotation (unreviewed entries).

Member: L-rhamnose mutarotase (EC 5.1.3.32). Genes: rhaM (DPM35_30290, A0A330GG31)
  alpha-L-rhamnose = beta-L-rhamnose [RHEA:25584]
